Organism: Amborella trichopoda
Source: MapMan bin assignment (PLAZA 5.0)

Genes assigned to this bin (1):
- ATR0767G051

MapMan bin: Solute transport > carrier-mediated transport > MFS superfamily > organic anion transporter (OATP)
Identifier: 24.2.2.12
Parent bin: Solute transport > carrier-mediated transport > MFS superfamily
